Lysine biosynthesis in Halopenitus persicus CBA1233

Genome GCF_002355635.1 (Euryarchaeota); 9 of 12 orthologous groups present.

- MetL1, Aspartate kinase (COG0527; EC 2.7.2.4): CPZ00_RS08720 (WP_096390537.1, 394 aa)
- Asd, Aspartate-semialdehyde dehydrogenase (COG0136; EC 1.2.1.11): CPZ00_RS01040 (WP_096388965.1, 346 aa)
- DapA, 4-hydroxy-tetrahydrodipicolinate synthase (COG0329; EC 4.3.3.7): CPZ00_RS04060 (WP_096389751.1, 298 aa), CPZ00_RS04355 (WP_096389797.1, 308 aa), CPZ00_RS06900 (WP_096391627.1, 313 aa), CPZ00_RS07005 (WP_096390247.1, 321 aa), CPZ00_RS11275 (WP_096390965.1, 311 aa)
- DapB, 4-hydroxy-tetrahydrodipicolinate reductase (COG0289; EC 1.17.1.8): CPZ00_RS11280 (WP_096390966.1, 266 aa)
- DapD, Tetrahydrodipicolinate N-succinyltransferase (COG2171; EC 2.3.1.117): CPZ00_RS11285 (WP_096390967.1, 279 aa)
- AbgB, N-acetyldiaminopimelate deacetylase (COG1473; EC 3.5.1.47): CPZ00_RS02115 (WP_096389226.1, 439 aa), CPZ00_RS02155 (WP_096389243.1, 426 aa), CPZ00_RS03180 (WP_096389592.1, 427 aa), CPZ00_RS03480 (WP_096389648.1, 538 aa), CPZ00_RS11960 (WP_096391081.1, 428 aa)
- DapF, Diaminopimelate epimerase (COG0253; EC 5.1.1.7): CPZ00_RS11295 (WP_096390969.1, 376 aa)
- LysA, Diaminopimelate decarboxylase (COG0019; EC 4.1.1.20): CPZ00_RS11290 (WP_096390968.1, 531 aa)
- LysX, LysW-2-aminoadipate ligase (COG0189; EC 6.3.2.43): CPZ00_RS02255 (WP_096389283.1, 449 aa), CPZ00_RS07415 (WP_096390318.1, 303 aa), CPZ00_RS08335 (WP_096390469.1, 328 aa)
Not found in this genome: ARO8 (COG1167), Lys2b (COG3320), Saccharopine reductase (COG1748)
